L-tryptophan biosynthesis in Liquorilactobacillus ghanensis DSM 18630

Class: Amino-acid biosynthesis. Proteins placed by automatic annotation (unreviewed entries).

Sub-pathway: L-tryptophan from chorismate
Step 2 of 5: anthranilate phosphoribosyltransferase (EC 2.4.2.18). Genes: trpD (FC89_GL002190, A0A0R1VSE4)
  N-(5-phospho-beta-D-ribosyl)anthranilate + diphosphate = 5-phospho-alpha-D-ribose 1-diphosphate + anthranilate [RHEA:11768]
Step 3 of 5: phosphoribosylanthranilate isomerase (EC 5.3.1.24). Genes: trpF (FC89_GL002188, A0A0R1VG57)
  N-(5-phospho-beta-D-ribosyl)anthranilate = 1-(2-carboxyphenylamino)-1-deoxy-D-ribulose 5-phosphate [RHEA:21540]
Step 4 of 5: indole-3-glycerol-phosphate synthase (EC 4.1.1.48). Genes: trpC (FC89_GL002189, A0A0R1VL23)
  1-(2-carboxyphenylamino)-1-deoxy-D-ribulose 5-phosphate + H(+) = (1S,2R)-1-C-(indol-3-yl)glycerol 3-phosphate + CO2 + H2O [RHEA:23476]
Step 5 of 5: tryptophan synthase (EC 4.2.1.20). Genes: trpA (FC89_GL002186, A0A0R1VG02), trpB (FC89_GL002187, A0A0R1VNT1)
  (1S,2R)-1-C-(indol-3-yl)glycerol 3-phosphate + L-serine = D-glyceraldehyde 3-phosphate + L-tryptophan + H2O [RHEA:10532]
